Urate degradation in Aspergillus phoenicis ATCC 13157

Class: Purine metabolism. Proteins placed by automatic annotation (unreviewed entries).

Sub-pathway: (S)-allantoin from urate
Step 1 of 3: factor independent urate hydroxylase (EC 1.7.3.3). Genes: M752DRAFT_256826 (A0A370P8Q2), M752DRAFT_249639 (A0A370PPL1)
  urate + O2 + H2O = 5-hydroxyisourate + H2O2 [RHEA:21368]

Not placed at a step:
Other members. Genes: M752DRAFT_284609 (A0A370PG08)
